Quorum sensing - Streptomyces calvus
KEGG pathway sast02024
Organism: Streptomyces calvus (Prokaryotes > Bacteria > Actinomycetota > Streptomyces)
Derived from the reference map by orthology, which does not show that the pathway is active here.
Class: Cellular Processes > Cellular community - prokaryotes

Quorum sensing (QS) is a regulatory system that allows bacteria to share information about cell density and adjust gene expression accordingly. All QS bacteria produce and release chemical signal molecules called autoinducers (AIs) that increase in concentration as a function of cell density. The most commonly studied AIs belong to one of the following three categories: acylated homoserine lactones, also referred to as AI-1, used by Gram-negative bacteria; peptide signals, used by Gram-positive bacteria; and AI-2, used by both Gram-negative and Gram-positive bacteria. QS can be divided into at least 4 steps: production of AIs by the bacterial cell; release of AIs, either actively or passively, into the surrounding environment; recognition of AIs by specific receptors; and leading to changes in gene regulation once they exceed a threshold concentration. The processes controlled by QS include virulence, competence, conjugation, antibiotic production, motility, sporulation, and biofilm formation.

Genes
- CD934_25320: anthranilate synthase component I [K01657; EC 4.1.3.27]
- CD934_07155: 3-deoxy-7-phosphoheptulonate synthase class II [K01626; EC 2.5.1.54]
- CD934_24925: 3-deoxy-7-phosphoheptulonate synthase class II [K01626; EC 2.5.1.54]
- CD934_07145: isochorismatase [K20261; EC 3.3.2.15]
- CD934_07150: phenazine-specific anthranilate synthase component I [K13063; EC 2.6.1.86]
- CD934_24910: phenazine-specific anthranilate synthase component I [K13063; EC 2.6.1.86]
- CD934_07755: DNA-binding response regulator [K07667]
- CD934_18950: hypothetical protein [K01999]
- CD934_25500: branched chain amino acid ABC transporter substrate-binding protein [K01999]
- CD934_33045: ABC transporter substrate-binding protein [K01999]
- CD934_25495: branched-chain amino acid ABC transporter permease [K01997]
- CD934_32430: branched-chain amino acid ABC transporter permease [K01997]
- CD934_25490: branched-chain amino acid ABC transporter permease [K01998]
- CD934_32435: branched-chain amino acid ABC transporter permease [K01998]
- CD934_25485: ABC transporter ATP-binding protein [K01995]
- CD934_32425: ABC transporter ATP-binding protein [K01995]
- CD934_25480: ABC transporter ATP-binding protein [K01996]
- CD934_26930: ABC transporter [K01996]
- CD934_32420: ABC transporter ATP-binding protein [K01996]
- CD934_13875: pectate lyase [K01728; EC 4.2.2.2]
- CD934_24360: pectate lyase [K01728; EC 4.2.2.2]
- CD934_26215: pectate lyase [K01728; EC 4.2.2.2]
- CD934_22860: peptidase M4 family protein [K20273]
- CD934_00560: long-chain fatty acid--CoA ligase [K01897; EC 6.2.1.3]
- CD934_01950: long-chain fatty acid--CoA ligase [K01897; EC 6.2.1.3]
- CD934_04260: long-chain fatty acid--CoA ligase [K01897; EC 6.2.1.3]
- CD934_17760: long-chain fatty acid--CoA ligase [K01897; EC 6.2.1.3]
- CD934_22510: long-chain fatty acid--CoA ligase [K01897; EC 6.2.1.3]
- CD934_24835: long-chain fatty acid--CoA ligase [K01897; EC 6.2.1.3]
- CD934_27220: acyl-CoA synthetase [K01897; EC 6.2.1.3]
- CD934_29270: long-chain fatty acid--CoA ligase [K01897; EC 6.2.1.3]
- CD934_16545: Crp/Fnr family transcriptional regulator [K10914]
- CD934_18505: transcriptional regulator [K10914]
- CD934_30235: beta-mannosidase [K01218; EC 3.2.1.78]
- ribA (CD934_03865): GTP cyclohydrolase II [K01497; EC 3.5.4.25]
- CD934_11295: peptide ABC transporter substrate-binding protein [K15580]
- CD934_11290: ABC transporter permease [K15581]
- CD934_11285: peptide ABC transporter permease [K15582]
- CD934_11280: methionine ABC transporter ATP-binding protein [K15583]
- CD934_11275: peptide ABC transporter ATP-binding protein [K10823]
- CD934_03915: ABC transporter substrate-binding protein [K02035]
- CD934_06800: hypothetical protein [K02035]
- CD934_08495: ABC transporter substrate-binding protein [K02035]
- CD934_09520: peptide ABC transporter substrate-binding protein [K02035]
- CD934_09695: ABC transporter substrate-binding protein [K02035]
- CD934_11315: ABC transporter [K02035]
- CD934_11330: hypothetical protein [K02035]
- CD934_27430: peptide-binding protein [K02035]
- CD934_29075: peptide-binding protein [K02035]
- CD934_03910: ABC transporter permease [K02033]
- CD934_06795: ABC transporter permease [K02033]
- CD934_08500: ABC transporter permease [K02033]
- CD934_09515: ABC transporter permease [K02033]
- CD934_09690: peptide ABC transporter permease [K02033]
- CD934_11310: ABC transporter permease [K02033]
- CD934_06790: ABC transporter permease [K02034]
- CD934_08505: ABC transporter permease [K02034]
- CD934_09510: ABC transporter permease [K02034]
- CD934_09685: ABC transporter permease [K02034]
- CD934_11320: ABC transporter permease [K02034]
- CD934_06785: ABC transporter ATP-binding protein [K02031]
- CD934_08510: dipeptide/oligopeptide/nickel ABC transporter ATP-binding protein [K02031]
- CD934_09505: dipeptide/oligopeptide/nickel ABC transporter ATP-binding protein [K02031]
- CD934_09680: dipeptide/oligopeptide/nickel ABC transporter ATP-binding protein [K02031]
- CD934_11305: peptide ABC transporter ATP-binding protein [K02031]
- CD934_06780: ABC transporter ATP-binding protein [K02032]
- CD934_09500: dipeptide/oligopeptide/nickel ABC transporter ATP-binding protein [K02032]
- CD934_11300: dipeptide/oligopeptide/nickel ABC transporter ATP-binding protein [K02032]
- CD934_15110: membrane protein insertase YidC [K03217]
- CD934_21020: hypothetical protein [K03217]
- CD934_06125: protease [K14645; EC 3.4.21.-]
- CD934_13225: protease [K14645; EC 3.4.21.-]
- CD934_30670: protein translocase subunit SecD [K12257]
- CD934_18430: preprotein translocase subunit SecE [K03073]
- CD934_25885: preprotein translocase subunit SecG [K03075]
- CD934_18670: preprotein translocase subunit SecY [K03076]
- yajC (CD934_28185): preprotein translocase subunit YajC [K03210]
- CD934_20385: preprotein translocase subunit SecA [K03070; EC 7.4.2.8]
- CD934_09080: signal recognition particle-docking protein FtsY [K03110]
- CD934_09050: signal recognition particle protein [K03106; EC 3.6.5.4]
- CD934_03605: phospholipase C, phosphocholine-specific [K01114; EC 3.1.4.3]
